EMBL GEMs Bryobacter aggregatus MPL3: Glycine, serine, alanine, and threonine metabolism
Organism: Bryobacter aggregatus MPL3
3 reactions and 3 genes.
The model file names no subsystems; reactions are grouped by the subsystem or pathway that their identifiers have in BiGG, VMH, KEGG or MetaCyc, so a group may be only a fragment of its pathway.

- L-Homoserine + Nicotinamide adenine dinucleotide <-> L-Aspartate 4-semialdehyde + H+ + Nicotinamide adenine dinucleotide - reduced in the cytosol. HSDx (EC 1.1.1.3), encoded by WP_031500894.1.
- L-Allo-threonine -> Acetaldehyde + Glycine in the cytosol. L-allo-Threonine Aldolase (EC 4.1.2.5), encoded by WP_031497216.1 or WP_031497659.1.
- L-Threonine -> Acetaldehyde + Glycine in the cytosol. Threonine aldolase (EC 4.1.2.5), encoded by WP_031497216.1 or WP_031497659.1.